Guanine degradation in Phaeovulum vinaykumarii

Class: Purine metabolism. Proteins placed by automatic annotation (unreviewed entries).

Sub-pathway: xanthine from guanine
Step 1 of 1: guanine deaminase (EC 3.5.4.3). Genes: SAMN05421795_101453 (A0A1N7JYQ0)
  guanine + H2O + H(+) = xanthine + NH4(+) [RHEA:14665]
